# Efferocytosis - Aeromonas allosaccharophila
KEGG pathway aall04148
Organism: Aeromonas allosaccharophila (Prokaryotes > Bacteria > other Gammaproteobacteria > Aeromonas)
Derived from the reference map by orthology, which does not show that the pathway is active here.
Class: Cellular Processes > Transport and catabolism

Genes
  I6G90_00315: type III PLP-dependent enzyme [K01581; EC 4.1.1.17]
  petA (I6G90_14110): ubiquinol-cytochrome c reductase iron-sulfur subunit [K00411; EC 7.1.1.8]
